Phosphatidylethanolamine biosynthesis in Mangrovivirga cuniculi

Class: Phospholipid metabolism. Proteins placed by automatic annotation (unreviewed entries).

Sub-pathway: phosphatidylethanolamine from CDP-diacylglycerol
Step 2 of 2: phosphatidylserine decarboxylase (EC 4.1.1.65). Genes: psd (DCC35_01500, A0A4D7K299)
  a 1,2-diacyl-sn-glycero-3-phospho-L-serine + H(+) = a 1,2-diacyl-sn-glycero-3-phosphoethanolamine + CO2 [RHEA:20828]
